A KEGG organism pathway
Organism: Dickeya ananatis (Prokaryotes > Bacteria > Enterobacteria > Dickeya)
The steps and any description are KEGG's general ones. This genome's genes are matched to them by orthology.
Only part of this genome's gene assignments is listed here.

Reaction sequence 1
1. 5-Phospho-alpha-D-ribose 1-diphosphate <=> 1-(5-Phospho-D-ribosyl)-ATP. 1-(5-Phospho-D-ribosyl)-ATP + Diphosphate <=> ATP + 5-Phospho-alpha-D-ribose 1-diphosphate (R01071, EC 2.4.2.17). Catalysed by ATP phosphoribosyltransferase: hisG (V6C41_17585).
2. 1-(5-Phospho-D-ribosyl)-ATP => Phosphoribosyl-AMP. 1-(5-Phospho-D-ribosyl)-ATP + H2O <=> Phosphoribosyl-AMP + Diphosphate (R04035, EC 3.6.1.31). Catalysed by phosphoribosyl-AMP cyclohydrolase / phosphoribosyl-ATP pyrophosphohydrolase: hisIE (V6C41_17550).
3. Phosphoribosyl-AMP => 5-(5-Phospho-D-ribosylaminoformimino)-1-(5-phosphoribosyl)-imidazole-4-carboxamide. Phosphoribosyl-AMP + H2O <=> 5-(5-Phospho-D-ribosylaminoformimino)-1-(5-phosphoribosyl)-imidazole-4-carboxamide (R04037, EC 3.5.4.19). Catalysed by phosphoribosyl-AMP cyclohydrolase / phosphoribosyl-ATP pyrophosphohydrolase: hisIE.
4. 5-(5-Phospho-D-ribosylaminoformimino)-1-(5-phosphoribosyl)-imidazole-4-carboxamide <=> N-(5'-Phospho-D-1'-ribulosylformimino)-5-amino-1-(5''-phospho-D-ribosyl)-4-imidazolecarboxamide (R04640, EC 5.3.1.16). Catalysed by phosphoribosylformimino-5-aminoimidazole carboxamide ribotide isomerase: hisA (V6C41_17560).
5. N-(5'-Phospho-D-1'-ribulosylformimino)-5-amino-1-(5''-phospho-D-ribosyl)-4-imidazolecarboxamide => D-erythro-1-(Imidazol-4-yl)glycerol 3-phosphate. N-(5'-Phospho-D-1'-ribulosylformimino)-5-amino-1-(5''-phospho-D-ribosyl)-4-imidazolecarboxamide + L-Glutamine <=> D-erythro-1-(Imidazol-4-yl)glycerol 3-phosphate + 1-(5'-Phosphoribosyl)-5-amino-4-imidazolecarboxamide + L-Glutamate (R04558, EC 4.3.2.10). Catalysed by imidazole glycerol-phosphate synthase subunit HisF: hisF (V6C41_17555); imidazole glycerol-phosphate synthase subunit HisH: hisH (V6C41_17565).
6. D-erythro-1-(Imidazol-4-yl)glycerol 3-phosphate => 3-(Imidazol-4-yl)-2-oxopropyl phosphate. D-erythro-1-(Imidazol-4-yl)glycerol 3-phosphate <=> 3-(Imidazol-4-yl)-2-oxopropyl phosphate + H2O (R03457, EC 4.2.1.19). Catalysed by imidazoleglycerol-phosphate dehydratase / histidinol-phosphatase: hisB (V6C41_17570).
7. 3-(Imidazol-4-yl)-2-oxopropyl phosphate <=> L-Histidinol phosphate. L-Histidinol phosphate + 2-Oxoglutarate <=> 3-(Imidazol-4-yl)-2-oxopropyl phosphate + L-Glutamate (R03243, EC 2.6.1.9). Catalysed by histidinol-phosphate aminotransferase: V6C41_03560, hisC (V6C41_17575).
8. L-Histidinol phosphate => L-Histidinol. L-Histidinol phosphate + H2O <=> L-Histidinol + Orthophosphate (R03013, EC 3.1.3.15). Catalysed by imidazoleglycerol-phosphate dehydratase / histidinol-phosphatase: hisB; histidinol-phosphatase: V6C41_13135.
9. L-Histidinol => L-Histidinal. L-Histidinol + NAD+ <=> L-Histidinal + NADH + H+ (R03012, EC 1.1.1.23). Catalysed by histidinol dehydrogenase: hisD (V6C41_17580).
10. L-Histidinal => L-Histidine. L-Histidinal + H2O + NAD+ <=> L-Histidine + NADH + H+ (R01163, EC 1.1.1.23). Catalysed by histidinol dehydrogenase: hisD.

Reaction sequence 2
1. L-Histidine => Urocanate. L-Histidine <=> Urocanate + Ammonia (R01168, EC 4.3.1.3). Catalysed by histidine ammonia-lyase: hutH (V6C41_01305), hutH (V6C41_01355).
2. Urocanate => 4-Imidazolone-5-propanoate. 4-Imidazolone-5-propanoate <=> Urocanate + H2O (R02914, EC 4.2.1.49). Catalysed by urocanate hydratase: hutU (V6C41_01300).
3. 4-Imidazolone-5-propanoate => N-Formimino-L-glutamate. 4-Imidazolone-5-propanoate + H2O <=> N-Formimino-L-glutamate (R02288, EC 3.5.2.7). Catalysed by imidazolonepropionase: hutI (V6C41_01390).
4. N-Formimino-L-glutamate => N-Formyl-L-glutamate. N-Formimino-L-glutamate + H2O <=> N-Formyl-L-glutamate + Ammonia (R02286, EC 3.5.3.13). Catalysed by formimidoylglutamate deiminase: V6C41_01385.
5. N-Formyl-L-glutamate => L-Glutamate. N-Formyl-L-glutamate + H2O <=> Formate + L-Glutamate (R00525, EC 3.5.1.68). Catalysed by N-formylglutamate deformylase: hutG (V6C41_01395).

Further reactions
  L-Glutamate + L-Cysteine => gamma-L-Glutamyl-L-cysteine. ATP + L-Glutamate + L-Cysteine <=> ADP + Orthophosphate + gamma-L-Glutamyl-L-cysteine (R00894, EC 6.3.2.2). Catalysed by glutamate---cysteine ligase: gshA (V6C41_02585).
  L-Histidine => Histamine. L-Histidine <=> Histamine + CO2 (R01167, EC 4.1.1.22). Catalysed by histidine decarboxylase: V6C41_06090.

This pathway is Histidine metabolism - Dickeya ananatis.
KEGG pathway dad00340
Class: Metabolism > Amino acid metabolism

Modules complete in this genome
  Histidine biosynthesis, PRPP => histidine (M00026)
  Histidine degradation, histidine => N-formiminoglutamate => glutamate (M00045)
